Organism: Miscanthus sinensis
Source: MapMan bin assignment (PLAZA 5.0)

Component SNAPC1 (2):
Misin15G163200, Misin05G271400

Component SNAPC3/SRD2 (1):
Misin06G364000

Component SNAPC4 (2):
Misin03G017800, Misin04G041700

MapMan bin: RNA biosynthesis > RNA polymerase II-dependent transcription > transcription initiation > SNAP snRNA transcription factor complex
Identifier: 15.3.3.7
Parent bin: RNA biosynthesis > RNA polymerase II-dependent transcription > transcription initiation
Child terms with annotated genes: RNA biosynthesis > RNA polymerase II-dependent transcription > transcription initiation > SNAP snRNA transcription factor complex > component SNAPC1 (2); RNA biosynthesis > RNA polymerase II-dependent transcription > transcription initiation > SNAP snRNA transcription factor complex > component SNAPC3/SRD2 (1); RNA biosynthesis > RNA polymerase II-dependent transcription > transcription initiation > SNAP snRNA transcription factor complex > component SNAPC4 (2)
